A KEGG organism pathway
Organism: Deinococcus sp. AJ005 (Prokaryotes > Bacteria > Deinococcota > Deinococcus)
Projected from a reference pathway through KEGG orthologs, so not all of it need apply to this organism.

Genes:
DAAJ005_08975: undecaprenyl/decaprenyl-phosphate alpha-N-acetylglucosaminyl 1-phosphate transferase [K02851; EC 2.7.8.33, 2.7.8.35]

This pathway is Exopolysaccharide biosynthesis - Deinococcus sp. AJ005.
KEGG pathway dein00543
Class: Metabolism > Glycan biosynthesis and metabolism
